Thiamine diphosphate biosynthesis in Succiniclasticum ruminis

Class: Cofactor biosynthesis. Proteins placed by automatic annotation (unreviewed entries).

Sub-pathway: thiamine phosphate from 4-amino-2-methyl-5-diphosphomethylpyrimidine and 4-methyl-5-(2-phosphoethyl)-thiazole
Step 1 of 1: thiamine phosphate synthase (EC 2.5.1.3). Genes: thiE (SAMN04487864_10957, A0A1G6MD24)
  4-methyl-5-(2-phosphooxyethyl)-thiazole + 4-amino-2-methyl-5-(diphosphooxymethyl)pyrimidine + H(+) = thiamine phosphate + diphosphate [RHEA:22328]
  2-[(2R,5Z)-2-carboxy-4-methylthiazol-5(2H)-ylidene]ethyl phosphate + 4-amino-2-methyl-5-(diphosphooxymethyl)pyrimidine + 2 H(+) = thiamine phosphate + CO2 + diphosphate [RHEA:47844]
  2-(2-carboxy-4-methylthiazol-5-yl)ethyl phosphate + 4-amino-2-methyl-5-(diphosphooxymethyl)pyrimidine + 2 H(+) = thiamine phosphate + CO2 + diphosphate [RHEA:47848]

Not placed at a step:
Member: phosphomethylpyrimidine synthase (EC 4.1.99.17). Genes: thiC (SAMN04487864_11348, A0A1G6NFC3)
  5-amino-1-(5-phospho-beta-D-ribosyl)imidazole + S-adenosyl-L-methionine = 4-amino-2-methyl-5-(phosphooxymethyl)pyrimidine + CO + 5'-deoxyadenosine + formate + L-methionine + 3 H(+) [RHEA:24840]
